Unsaturated Fatty Acid biosynthesis in Fragaria vesca

Organism: Fragaria vesca. PlantSEED functional roles with their genes and reactions; genes were assigned by protein similarity to curated Arabidopsis enzymes.

3-hydroxyacyl-[acyl-carrier-protein] dehydratase, FabZ form (EC 4.2.1.59)
  genes: mrna16375.1-v1.0-hybrid
  R-3-hydroxy-cis-vaccenoyl-ACPs <=> H2O + a cis-vaccen-2-enoyl-[acp]
  (R)-3-Hydroxydecanoyl-[acyl-carrier protein] <=> H2O + Trans-D2-decenoyl-ACPs
  R-3-Hydroxypalmitoyl-ACPs <=> H2O + H+ + (2E)-Hexadecenoyl-[acp]
  D-3-Hydroxydodecanoyl-[acp] <=> H2O + (2E)-Dodecenoyl-[acp]
  3-Hydroxy-octanoyl-ACPs <=> H2O + (2E)-Octenoyl-[acp]
  D-3-Hydroxyhexanoyl-[acp] <=> H2O + (2E)-Hexenoyl-[acp]
  Beta-3-hydroxybutyryl-ACPs <=> H2O + Crotonyl-ACPs
  HMA <=> H2O + (2E)-Tetradecenoyl-[acp]
  R-3-hydroxystearoyl-ACPs <=> H2O + (2E)-Octadecenoyl-[acp]
3-oxoacyl-[acyl-carrier protein] reductase (EC 1.1.1.100)
  genes: mrna06391.1-v1.0-hybrid
  NADP + (R)-3-Hydroxydecanoyl-[acyl-carrier protein] <=> NADPH + H+ + 3-oxodecanoyl-acp
  NADP + R-3-hydroxy-cis-vaccenoyl-ACPs <=> NADPH + H+ + 3-oxo-cis-vaccenoyl-ACPs
  NADPH + H+ + Acetoacetyl-ACP <=> NADP + Beta-3-hydroxybutyryl-ACPs
  NADP + D-3-Hydroxydodecanoyl-[acp] <=> NADPH + 3-oxododecanoyl-acp
  NADP + R-3-hydroxystearoyl-ACPs <=> NADPH + H+ + 3-Oxostearoyl-[acp]
  NADP + D-3-Hydroxyhexanoyl-[acp] <=> NADPH + 3-Oxohexanoyl-[acp]
  NADP + 3-Hydroxy-octanoyl-ACPs <=> NADPH + H+ + 3-oxooctanoyl-acp
  NADP + HMA <=> NADPH + 3-oxotetradecanoyl-acp
  NADP + R-3-Hydroxypalmitoyl-ACPs <=> NADPH + H+ + 3-oxohexadecanoyl-acp
Oleoyl-[acyl carrier protein] thioesterase (EC 3.1.2.14)
  genes: mrna17577.1-v1.0-hybrid, mrna03649.1-v1.0-hybrid, mrna06289.1-v1.0-hybrid, mrna05988.1-v1.0-hybrid, mrna30940.1-v1.0-hybrid, mrna03641.1-v1.0-hybrid
  H2O + H+ + Oleoyl-ACPs <=> Oleate + ACP
  H2O + Cis-vaccenoyl-ACPs <=> H+ + ACP + (Z)-11-octadecenoic acid
3-oxoacyl-[acyl-carrier-protein] synthase, KASII (EC 2.3.1.179)
  genes: mrna12921.1-v1.0-hybrid, mrna05394.1-v1.0-hybrid
  2 H+ + Malonyl-CoA + Palmitoyl-ACP <=> CoA + CO2 + 3-Oxostearoyl-[acp]

Class: Fatty acids

MetaCyc pathways covered: palmitoleate biosynthesis II (plants and bacteria); cis-vaccenate biosynthesis